Nucleotide metabolism

Organism: Sorghum bicolor
Source: Plant Reactome R-SBI-5655149; GO: nucleotide metabolic process (GO:0009117)

Inferred computationally, by protein orthology, from the curated rice pathway; names of forms and residue numbers follow that pathway's proteins.

Parent pathway: Metabolism and regulation
Sub-pathways:
- PRPP biosynthesis I
- Ureide biosynthesis

Participating genes (sub-pathways included) (11): LOC110433901, LOC110434890, LOC8055076, LOC8059203, LOC8071787, LOC8072747, LOC8077400, LOC8079881, LOC8080457, LOC8083460, LOC8084158